# External stimuli response > light > red/far red light > substrate adaptor module of CUL4-DDB1 ubiquitin ligase complex > component COP1

Organism: Petunia axillaris
Source: MapMan bin assignment (PLAZA 5.0)

Genes assigned to this bin (3):
- Peaxi162Scf00063g00311
- Peaxi162Scf00047g01929
- Peaxi162Scf00442g00622

Identifier: 26.1.1.3.1
Parent bin: External stimuli response > light > red/far red light > substrate adaptor module of CUL4-DDB1 ubiquitin ligase complex
